Organism: Propithecus coquereli. Proteins placed by automatic annotation (unreviewed entries).

Sub-pathway: UDP-alpha-D-glucuronate from UDP-alpha-D-glucose
Step 1 of 1: UDP-glucose 6-dehydrogenase (EC 1.1.1.22). Genes: ENSPCOG00000019378.1 (A0A2K6FMT6)
  UDP-alpha-D-glucose + 2 NAD(+) + H2O = UDP-alpha-D-glucuronate + 2 NADH + 3 H(+) [RHEA:23596]

Pathway: UDP-alpha-D-glucuronate biosynthesis (nucleotide-sugar biosynthesis) in Propithecus coquereli.
